EMBL GEMs Vibrio pacinii DSM 19139: Tyrosine metabolism
Organism: Vibrio pacinii DSM 19139
6 reactions and 4 genes.
The model file names no subsystems; reactions are grouped by the subsystem or pathway that their identifiers have in BiGG, VMH, KEGG or MetaCyc, so a group may be only a fragment of its pathway.

1. 4 Hydroxyphenylpyruvateoxygen oxidoreductase, EC 1.13.11.27
   3-(4-Hydroxyphenyl)pyruvate + O2 => CO2 + Homogentisate  (cytosol)
   Genes: WP_038174383.1

2. Homogentisateoxygen 1 2 oxidoreductase  decyclizing, EC 1.13.11.5
   O2 + Homogentisate => H+ + 4 Maleylacetoacetate  (cytosol)
   Genes: WP_038174382.1

3. Maleylacetoacetate isomerase, EC 5.2.1.2
   4 Maleylacetoacetate => 4 Fumarylacetoacetate  (cytosol)
   Genes: WP_038174380.1

4. Fumarylacetoacetase, EC 3.7.1.2
   H2O + 4 Fumarylacetoacetate => Acetoacetate + Fumarate + H+  (cytosol)

5. 5 carboxymethyl 2 hydroxymuconate delta isomerase, EC 5.3.3.10
   5-Carboxymethyl-2-hydroxymuconate => 5-Carboxy-2-oxohept-3-enedioate  (cytosol)

6. 2-hydroxyhepta-2,4-diene-1,7-dioate isomerase
   2-Hydroxyhepta-2-4-dienedioate <=> 2-Oxohept-3-ene-1,7-dioate  (cytosol)
   Genes: WP_038173538.1